Aromatic Acid Breakdown in Chitinophaga pinensis DSM 2588
Subsystem of EMBL GEMs Chitinophaga pinensis DSM 2588, a genome-scale metabolic model of Chitinophaga pinensis DSM 2588. It holds 3 reactions and 2 genes.
The model file names no subsystems; reactions are grouped by the subsystem or pathway that their identifiers have in BiGG, VMH, KEGG or MetaCyc, so a group may be only a fragment of its pathway.

1. HPA permease (3HOXPACt2pp)
   H+ [periplasm] + 3 Hydroxyphenylacetic acid [periplasm] -> H+ [cytosol] + 3 Hydroxyphenylacetic acid [cytosol]
   Genes: WP_044221408.1

2. HPA monooxygenase (3HPAOX), EC 1.14.14.9
   H+ + Nicotinamide adenine dinucleotide - reduced + O2 + 3 Hydroxyphenylacetic acid -> H2O + Nicotinamide adenine dinucleotide + 3-4-Dihydroxyphenylacetate  (cytosol)

3. Phenylacetic acid transport via outer membrane porin (PACt1)
   Phenylacetic acid [extracellular space] <-> Phenylacetic acid [periplasm]
   Genes: WP_012788937.1